Phosphatidylcholine biosynthesis in Dentipellis fragilis

Class: Phospholipid metabolism. Proteins placed by automatic annotation (unreviewed entries).

Member: phosphatidylethanolamine N-methyltransferase (EC 2.1.1.17). Genes: EVG20_g9487 (A0A4Y9Y0R5)
  a 1,2-diacyl-sn-glycero-3-phosphoethanolamine + S-adenosyl-L-methionine = a 1,2-diacyl-sn-glycero-3-phospho-N-methylethanolamine + S-adenosyl-L-homocysteine + H(+) [RHEA:11164]
Member: phosphatidyl-N-methylethanolamine N-methyltransferase (EC 2.1.1.71). Genes: EVG20_g2293 (A0A4Y9Z8F4)
  a 1,2-diacyl-sn-glycero-3-phospho-N,N-dimethylethanolamine + S-adenosyl-L-methionine = a 1,2-diacyl-sn-glycero-3-phosphocholine + S-adenosyl-L-homocysteine + H(+) [RHEA:32739]
  a 1,2-diacyl-sn-glycero-3-phospho-N-methylethanolamine + S-adenosyl-L-methionine = a 1,2-diacyl-sn-glycero-3-phospho-N,N-dimethylethanolamine + S-adenosyl-L-homocysteine + H(+) [RHEA:32735]
